A KEGG organism pathway
Organism: Herbaspirillum rubrisubalbicans (Prokaryotes > Bacteria > Betaproteobacteria > Herbaspirillum)
Genes are placed on KEGG's reference pathway by orthology. The organism may not use every step.

[Reactions]
Malonyl-CoA + Acyl-carrier protein => Malonyl-[acyl-carrier protein]. Malonyl-CoA + Acyl-carrier protein <=> CoA + Malonyl-[acyl-carrier protein] (R01626, EC 2.3.1.39). Catalysed by [acyl-carrier-protein] S-malonyltransferase: fabD (Hrubri_1808), fabD (Hrubri_2764).
Apo-[acyl-carrier protein] => Acyl-carrier protein. CoA + Apo-[acyl-carrier protein] <=> Adenosine 3',5'-bisphosphate + Acyl-carrier protein (R01625, EC 2.7.8.7). Catalysed by holo-[acyl-carrier protein] synthase: acpS (Hrubri_1824); enterobactin synthetase component D / holo-[acyl-carrier protein] synthase: Hrubri_2238.

[Other genes on the map]
acpP (Hrubri_1810): acyl carrier protein [K02078]
Hrubri_3671: acyl carrier protein [K02078]
Hrubri_3672: acyl carrier protein [K02078]

Name of this pathway: Mycolic acid biosynthesis - Herbaspirillum rubrisubalbicans
KEGG pathway hrb00074
Class: Metabolism > Lipid metabolism
